Coenzyme A biosynthesis in Solanum tuberosum

Class: Cofactor biosynthesis. Proteins placed by automatic annotation (unreviewed entries).

Sub-pathway: CoA from (R)-pantothenate
Step 1 of 5: pantothenate kinase (EC 2.7.1.33). Genes: LOC102587678 (M1BJJ1)
  (R)-pantothenate + ATP = (R)-4'-phosphopantothenate + ADP + H(+) [RHEA:16373]
  (R)-4'-phosphopantothenate + H2O = (R)-pantothenate + phosphate [RHEA:68332]
  (R)-4'-phosphopantetheine + H2O = (R)-pantetheine + phosphate [RHEA:68328]
  (R)-4'-phosphopantetheine sulfonate + H2O = (R)-pantetheine sulfonate + phosphate [RHEA:68336]
Step 1 of 5: pantothenate kinase (EC 2.7.1.33). Genes: LOC102587678 (M1BJJ0)
  (R)-pantothenate + ATP = (R)-4'-phosphopantothenate + ADP + H(+) [RHEA:16373]
  (R)-4'-phosphopantetheine sulfonate + H2O = (R)-pantetheine sulfonate + phosphate [RHEA:68336]
  (R)-4'-phosphopantetheine + H2O = (R)-pantetheine + phosphate [RHEA:68328]
